Organism: Quercus lobata
Source: MapMan bin assignment (PLAZA 5.0)

Component MED25 (2):
- QL01p044747
- QL10p023599

Component MED26 (1):
LOC115953168

MapMan bin: RNA biosynthesis > RNA polymerase II-dependent transcription > transcription co-activation > MEDIATOR complex > other components
Identifier: 15.3.4.4.5
Parent bin: RNA biosynthesis > RNA polymerase II-dependent transcription > transcription co-activation > MEDIATOR complex
Child terms with annotated genes: RNA biosynthesis > RNA polymerase II-dependent transcription > transcription co-activation > MEDIATOR complex > other components > component MED25 (2); RNA biosynthesis > RNA polymerase II-dependent transcription > transcription co-activation > MEDIATOR complex > other components > component MED26 (1)
